Transport reactions in Panthera pardus (part 17 of 19)
Subsystem of 9691 (GEMsforTrophicLevels), a genome-scale metabolic model of Panthera pardus. It holds 4137 reactions and 598 genes.

reaction | equation | compartment | EC | gene rule | PMID
Transport of 2-Hydroxyestrone, Extracellular | 2-hydroxyestrone [cytosol] + ATP [cytosol] + H2O [cytosol] -> ADP [cytosol] + H+ [cytosol] + Pi [cytosol] + 2-hydroxyestrone [extracellular] | several | - | - | 15290871, 11105986
Transport of Cholesterol-Ester-Palm, Endoplasmatic Reticulum, within Lipoproteins | cholesterol-ester-palm [endoplasmic reticulum] -> cholesterol-ester-palm [cytosol] | several | - | - | 10998465
Transport of Cholesterol-Ester-Palm, Extracellular Space, within Lipoproteins | cholesterol-ester-palm [cytosol] -> cholesterol-ester-palm [extracellular] | several | - | - | 10998465
Transport of (24S)-24-Hydroxycholesterol, Endoplasmatic Reticulum, within Lipoproteins | 24-hydroxycholesterol [endoplasmic reticulum] -> 24-hydroxycholesterol [cytosol] | several | - | - | 10998465
Transport of (24S)-24-Hydroxycholesterol, Extracellular Space, within Lipoproteins | 24-hydroxycholesterol [cytosol] -> 24-hydroxycholesterol [extracellular] | several | - | - | 10998465
Transport of 25-Hydroxycholesterol, Endoplasmatic Reticulum, within Lipoproteins | 25-hydroxycholesterol [endoplasmic reticulum] -> 25-hydroxycholesterol [cytosol] | several | - | - | 10998465
Transport of 25-Hydroxycholesterol, Extracellular Space, within Lipoproteins | 25-hydroxycholesterol [cytosol] -> 25-hydroxycholesterol [extracellular] | several | - | - | 10998465
Transport of Desmosterol, Endoplasmatic Reticulum, within Lipoproteins | desmosterol [endoplasmic reticulum] -> desmosterol [cytosol] | several | - | - | 10998465
Transport of Desmosterol, Extracellular Space, within Lipoproteins | desmosterol [cytosol] -> desmosterol [extracellular] | several | - | - | 10998465
Transport of 3-Iodo-L-Tyrosine | 3-iodo-L-tyrosine [cytosol] + Na+ [extracellular] <-> Na+ [cytosol] + 3-iodo-L-tyrosine [extracellular] | several | - | - | -
Transport of 3, 5-Diiodo-L-Tyrosine | 3,5-diiodo-L-tyrosine [cytosol] + Na+ [extracellular] <-> Na+ [cytosol] + 3,5-diiodo-L-tyrosine [extracellular] | several | - | - | -
Transport of 13-Cis-Retinoate | 13-cis-retinoate [cytosol] <-> 13-cis-retinoate [extracellular] | several | - | - | -
Transport of 9-Cis-Retinoate | 9-cis-retinoate [cytosol] <-> 9-cis-retinoate [extracellular] | several | - | - | -
2, 5-Dihydroxybenzoate Diffusion, Cytosol | 2,5-dihydroxybenzoate [cytosol] <-> 2,5-dihydroxybenzoate [extracellular] | several | - | - | -
Formyl-N-Acetyl-5-Methoxykynurenamine Diffusion, Cytosol | formyl-N-acetyl-5-methoxykynurenamine [cytosol] <-> formyl-N-acetyl-5-methoxykynurenamine [extracellular] | several | - | - | -
Peroxynitrite Diffusion, Cytosol | peroxynitrite [cytosol] <-> peroxynitrite [extracellular] | several | - | - | 19267456
Transport of HomocysteineThiolactone | homocysteine-thiolactone [cytosol] <-> homocysteine-thiolactone [extracellular] | several | - | - | 22406444
Transport (ATP-Dependent) into Extracellular Space | ATP [cytosol] + gamma-glutamyl-cysteine [cytosol] + H2O [cytosol] -> ADP [cytosol] + H+ [cytosol] + Pi [cytosol] + gamma-glutamyl-cysteine [extracellular] | several | - | - | 12897433
Melatonin Diffusion, Cytosol | melatonin [cytosol] -> melatonin [extracellular] | several | - | - | 15649735
6-Hydroxymelatonin Diffusion, Cytosol | 6-hydroxymelatonin [cytosol] -> 6-hydroxymelatonin [extracellular] | several | - | - | -
Assumed Passive Diffusion into Extracellular Space | picolinic acid [cytosol] <-> picolinic acid [extracellular] | several | - | - | -
Assumed Passive Diffusion into Extracellular Space | uroporphyrin I [cytosol] <-> uroporphyrin I [extracellular] | several | - | - | -
Assumed Passive Diffusion into Extracellular Space | porphobilinogen [cytosol] <-> porphobilinogen [extracellular] | several | - | - | -
Assumed Passive Diffusion into Extracellular Space | propane-1,2-diol [cytosol] <-> propane-1,2-diol [extracellular] | several | - | - | -
Assumed Passive Diffusion into Extracellular Space | S-adenosylmethioninamine [cytosol] <-> S-adenosylmethioninamine [extracellular] | several | - | - | 12031851
Assumed Passive Diffusion into Extracellular Space | L-xylulose [cytosol] <-> L-xylulose [extracellular] | several | - | - | -
Assumed Passive Diffusion into Extracellular Space | D-xylulose [cytosol] <-> D-xylulose [extracellular] | several | - | - | -
Assumed Passive Diffusion into Extracellular Space | D-gluconic acid [cytosol] <-> D-gluconic acid [extracellular] | several | - | - | -
Assumed Passive Diffusion into Extracellular Space | malonic-dialdehyde [cytosol] <-> malonic-dialdehyde [extracellular] | several | - | - | 7132582
Assumed Passive Diffusion into Extracellular Space | Methanethiol [cytosol] <-> Methanethiol [extracellular] | several | - | - | -
Assumed Passive Diffusion into Extracellular Space | imidazole-4-acetate [extracellular] <-> imidazole-4-acetate [cytosol] | several | - | - | -
Passive Diffusion into Extracellular Space | sphinganine [extracellular] <-> sphinganine [cytosol] | several | - | - | 16009329, 25133174
HMR_8737 | sphinganine [cytosol] <-> sphinganine [endoplasmic reticulum] | several | - | - | -
Sphinganine Intracellular Transport | sphinganine [cytosol] <-> sphinganine [nucleus] | several | - | - | -
Sphinganine Intracellular Transport | sphinganine [cytosol] <-> sphinganine [Golgi apparatus] | several | - | - | -
Assumed Passive Diffusion into Extracellular Space | 2-arachidonoylglycerol [cytosol] <-> 2-arachidonoylglycerol [extracellular] | several | - | - | 16808043, 25817877
Transport (ATP-Dependent) into Extracellular Space | 12,13-hydroxyoctadec-9(z)-enoate [cytosol] + ATP [cytosol] + H2O [cytosol] -> ADP [cytosol] + H+ [cytosol] + Pi [cytosol] + 12,13-hydroxyoctadec-9(z)-enoate [extracellular] | several | - | - | 9831619, 5555776, 23104810
Transport (ATP-Dependent) into Extracellular Space | 9,10-hydroxyoctadec-12(Z)-enoate [cytosol] + ATP [cytosol] + H2O [cytosol] -> ADP [cytosol] + H+ [cytosol] + Pi [cytosol] + 9,10-hydroxyoctadec-12(Z)-enoate [extracellular] | several | - | - | 9831619, 5555776, 23104810
Transport to Extracellular Space | fructose-1,6-bisphosphate [cytosol] <-> fructose-1,6-bisphosphate [extracellular] | several | - | - | -
Transport of Cocaine | cocaine [extracellular] <-> cocaine [cytosol] | several | - | - | -
Transport of Cocaine, Endoplasmic Reticulum | cocaine [cytosol] <-> cocaine [endoplasmic reticulum] | several | - | - | -
Transport of 5-Amino-2-Oxopentanoic Acid, Peroxisome | 5-amino-2-oxopentanoic acid [peroxisome] <-> 5-amino-2-oxopentanoic acid [cytosol] | several | - | - | -
Transport of 5-Amino-2-Oxopentanoic Acid, Extracellular | 5-amino-2-oxopentanoic acid [cytosol] <-> 5-amino-2-oxopentanoic acid [extracellular] | several | - | - | -
Transport of Lanosterol, Endoplasmic Reticulum | lanosterol [endoplasmic reticulum] -> lanosterol [cytosol] | several | - | - | -
Transport of Lanosterol | lanosterol [cytosol] -> lanosterol [extracellular] | several | - | - | 10998465
Dopamine 4-0-Sulfate Transport (Diffusion) | Dopamine 4-O-Sulphate [cytosol] -> Dopamine 4-O-Sulphate [extracellular] | several | - | - | 23826355
Dopamine 4-O-Glucuronide Transport | ATP [cytosol] + H2O [cytosol] + Dopamine-4-O-Glucuronide [cytosol] -> ADP [cytosol] + H+ [cytosol] + Pi [cytosol] + Dopamine-4-O-Glucuronide [extracellular] | several | 3.6.3.44 | ABCC1 | -
Dopamine 3-O-Glucuronide Transport | ATP [cytosol] + H2O [cytosol] + Dopamine-3-O-Glucuronide [cytosol] -> ADP [cytosol] + H+ [cytosol] + Pi [cytosol] + Dopamine-3-O-Glucuronide [extracellular] | several | 3.6.3.44 | ABCC1 | 8640791
Transport of 5-S-Glutathionyl-L-Dopa | 5-S-glutathionyl-L-dopa [cytosol] + ATP [cytosol] + H2O [cytosol] -> ADP [cytosol] + H+ [cytosol] + Pi [cytosol] + 5-S-glutathionyl-L-dopa [extracellular] | several | 3.6.3.44 | ABCC1 or RALBP1 | 9164836
Transport of 5-S-Cysteinyldopa | 5-S-cysteinyldopa [cytosol] <-> 5-S-cysteinyldopa [extracellular] | several | - | - | -
Transport of 4-S-Glutathionyl-5, 6-Dihydroxyindoline | ATP [cytosol] + H2O [cytosol] + 4-S-Glutathionyl-5,6-Dihydroxyindoline [cytosol] -> ADP [cytosol] + H+ [cytosol] + Pi [cytosol] + 4-S-Glutathionyl-5,6-Dihydroxyindoline [extracellular] | several | - | - | -
Transport of 5-S-Cysteinyldopamine | 5-S-Cysteinyldopamine [cytosol] <-> 5-S-Cysteinyldopamine [extracellular] | several | - | - | -
Transport of 5-S-Glutathionyl-Dopamine | 5-S-glutathionyl-dopamine [cytosol] + ATP [cytosol] + H2O [cytosol] -> ADP [cytosol] + H+ [cytosol] + Pi [cytosol] + 5-S-glutathionyl-dopamine [extracellular] | several | 3.6.3.44 | ABCC1 or RALBP1 | -
Transport of 6, 7-Dihydroxy-1, 2, 3, 4-Tetrahydroisoquinoline | 6,7-dihydroxy-1,2,3,4-tetrahydroisoquinoline [cytosol] <-> 6,7-dihydroxy-1,2,3,4-tetrahydroisoquinoline [extracellular] | several | - | - | 8420138
Transport of 6, 7-Dihydroxy-1, 2, 3, 4-Tetrahydroisoquinoline | 1,2-dehydrosalsolinol [cytosol] <-> 1,2-dehydrosalsolinol [extracellular] | several | - | - | 8420138
Ganglioside Ga1 (Asialo Gm1) Endocytosis | GA1 [extracellular] -> GA1 [lysosome] | several | - | - | -
Ganglioside Gm1A Endocytosis | GM1alpha [extracellular] -> GM1alpha [lysosome] | several | - | - | -
Ganglioside Gm2A Endocytosis | GM2alpha [extracellular] -> GM2alpha [lysosome] | several | - | - | -
Lactosylceramide Endocytosis | Galactosyl Glucosyl Ceramide [extracellular] -> Galactosyl Glucosyl Ceramide [Golgi apparatus] | several | - | - | -
Lactosylceramide Endocytosis | Galactosyl Glucosyl Ceramide [extracellular] -> Galactosyl Glucosyl Ceramide [lysosome] | several | - | - | -
Ganglioside Gd3 Endocytosis | GD3 [extracellular] -> GD3 [Golgi apparatus] | several | - | - | -
Ganglioside Gd3 Endocytosis | GD3 [extracellular] -> GD3 [lysosome] | several | - | - | -
Transport of Gd3, Lysosomal | GD3 [lysosome] -> GD3 [cytosol] | several | - | - | -
Transport of Gd3, Mitochondrial | GD3 [cytosol] -> GD3 [mitochondria] | several | - | - | -
Ganglioside Gm1 Endocytosis | Ganglioside Gm1 [extracellular] -> Ganglioside Gm1 [Golgi apparatus] | several | - | - | -
Ganglioside Gm1 Endocytosis | Ganglioside Gm1 [extracellular] -> Ganglioside Gm1 [lysosome] | several | - | - | -
Ganglioside Gm2 Endocytosis | GM2 [extracellular] -> GM2 [Golgi apparatus] | several | - | - | -
Ganglioside Gm2 Endocytosis | GM2 [extracellular] -> GM2 [lysosome] | several | - | - | -
Ammonia Er Transport, Diffusion | NH4+ [cytosol] <-> NH4+ [endoplasmic reticulum] | several | - | - | -
Omega Hydroxy Testosterone Transport | 19-hydroxytestosterone [cytosol] <-> 19-hydroxytestosterone [endoplasmic reticulum] | several | - | - | -
UDPgalactose Transport (Nuclear) | UDP-galactose [cytosol] -> UDP-galactose [nucleus] | several | - | - | -
UDPgalactose Transport, Endoplasmatic Reticulum | UDP-galactose [cytosol] -> UDP-galactose [endoplasmic reticulum] | several | - | - | -
Fatty Acid Intracellular Transport, Mitochondrial | (9Z,12Z,15Z,18Z)-tetracosatetraenoyl-CoA [cytosol] <-> (9Z,12Z,15Z,18Z)-tetracosatetraenoyl-CoA [mitochondria] | several | - | - | -
Fatty Acid Intracellular Transport, Mitochondrial | (6Z,9Z,12Z,15Z,18Z)-tetracosapentaenoyl-CoA [cytosol] <-> (6Z,9Z,12Z,15Z,18Z)-tetracosapentaenoyl-CoA [mitochondria] | several | - | - | -
Fatty Acid Intracellular Transport, Mitochondrial | (9Z,12Z,15Z,18Z,21Z)-tetracosapentaenoyl-CoA [cytosol] <-> (9Z,12Z,15Z,18Z,21Z)-tetracosapentaenoyl-CoA [mitochondria] | several | - | - | -
Phosphatidylcholine Scramblase | PC-LD pool [cytosol] <-> PC-LD pool [nucleus] | several | - | - | -
Phytoceramide Transport, Golgi Apparatus | Phytoceramide [cytosol] -> Phytoceramide [Golgi apparatus] | several | - | - | -
Phytoceramide Transport, Endoplasmatic Reticulum | Phytoceramide [cytosol] -> Phytoceramide [endoplasmic reticulum] | several | - | - | -
Sphingosine Intracellular Transport | sphingosine [cytosol] <-> sphingosine [nucleus] | several | - | - | -
Sphingosine Intracellular Transport | sphingosine [cytosol] <-> sphingosine [Golgi apparatus] | several | - | - | -
Dihydroceramide Transport, Golgi Apparatus | dihydroceramide pool [cytosol] -> dihydroceramide pool [Golgi apparatus] | several | - | - | -
Dihydroceramide Transport, Endoplasmatic Reticulum | dihydroceramide pool [cytosol] -> dihydroceramide pool [endoplasmic reticulum] | several | - | - | -
Phytosphingosine Transport, from Golgi to Cytosol (Flippase?) | phytosphingosine [Golgi apparatus] -> phytosphingosine [cytosol] | several | - | - | -
Phytosphingosine Transport, from Er to Cytosol (Flippase?) | phytosphingosine [endoplasmic reticulum] -> phytosphingosine [cytosol] | several | - | - | -
Transport of 3, 4-Dihydroxyphenylethanol via Passive Diffusion | 3,4-Dihydroxyphenylethanol [extracellular] <-> 3,4-Dihydroxyphenylethanol [cytosol] | several | - | - | -
Galactocerebroside Intracellular Transport | D-galactosyl-N-acylsphingosine [cytosol] <-> D-galactosyl-N-acylsphingosine [endoplasmic reticulum] | several | - | - | -
Galactocerebroside Intracellular Transport | D-galactosyl-N-acylsphingosine [cytosol] <-> D-galactosyl-N-acylsphingosine [nucleus] | several | - | - | -
Ceramide Transport Protei | ceramide pool [cytosol] <-> ceramide pool [nucleus] | several | - | - | -
Transport of Gd1A | GD1a [Golgi apparatus] -> GD1a [cytosol] | several | - | - | -
Transport of Gd1A | GD1a [cytosol] -> GD1a [nucleus] | several | - | - | -
ADP/ATP Transporter, Golgi | ADP [Golgi apparatus] + ATP [cytosol] -> ADP [cytosol] + ATP [Golgi apparatus] | several | - | - | -
Transport of Gd1B | GD1b [cytosol] <-> GD1b [lysosome] | several | - | - | -
Adenosine 3', 5'-Bisphosphate Lysosome Transport | PAP [lysosome] -> PAP [cytosol] | several | - | - | -
Glucuronidated bile acid excretion (CA-24G) | ATP [cytosol] + H2O [cytosol] + Cholic acid-24glucuronide, CA-24G [cytosol] -> ADP [cytosol] + H+ [cytosol] + Pi [cytosol] + Cholic acid-24glucuronide, CA-24G [extracellular] | several | - | ABCC2 | 10529008, 25210150
Glucuronidated Compound Transport (CA-24G) | Cholic acid-24glucuronide, CA-24G [cytosol] <-> Cholic acid-24glucuronide, CA-24G [endoplasmic reticulum] | several | - | - | -
Glucuronidated bile acid excretion (CDCA-24G) | ATP [cytosol] + H2O [cytosol] + Chenodeoxycholic acid-24glucuronide, CDCA-24G [cytosol] -> ADP [cytosol] + H+ [cytosol] + Pi [cytosol] + Chenodeoxycholic acid-24glucuronide, CDCA-24G [extracellular] | several | - | ABCC2 or ABCB11 | 10529008, 25210150
Glucuronidated Compound Transport (CDCA-24G) | Chenodeoxycholic acid-24glucuronide, CDCA-24G [cytosol] <-> Chenodeoxycholic acid-24glucuronide, CDCA-24G [endoplasmic reticulum] | several | - | - | -
Glucuronidated bile acid excretion (CDCA-3G) | ATP [cytosol] + H2O [cytosol] + Chenodeoxycholic acid-3glucuronide, CDCA-3G [cytosol] -> ADP [cytosol] + H+ [cytosol] + Pi [cytosol] + Chenodeoxycholic acid-3glucuronide, CDCA-3G [extracellular] | several | - | ABCC2 or ABCB11 | 10529008, 25210150
Glucuronidated Compound Transport (CDCA-3G) | Chenodeoxycholic acid-3glucuronide, CDCA-3G [cytosol] <-> Chenodeoxycholic acid-3glucuronide, CDCA-3G [endoplasmic reticulum] | several | - | - | -
Glucuronidated bile acid excretion (DCA-24g) | ATP [cytosol] + H2O [cytosol] + Deoxycholic acid-24glucuronide, CDA-24G [cytosol] -> ADP [cytosol] + H+ [cytosol] + Pi [cytosol] + Deoxycholic acid-24glucuronide, CDA-24G [extracellular] | several | - | ABCC2 or ABCB11 | 10529008, 25210150
Glucuronidated Compound Transport (DCA-24g) | Deoxycholic acid-24glucuronide, CDA-24G [cytosol] <-> Deoxycholic acid-24glucuronide, CDA-24G [endoplasmic reticulum] | several | - | - | -
Glucuronidated bile acid excretion (DCA-3G) | ATP [cytosol] + H2O [cytosol] + Deoxycholic acid-3glucuronide, CDA-3G [cytosol] -> ADP [cytosol] + H+ [cytosol] + Pi [cytosol] + Deoxycholic acid-3glucuronide, CDA-3G [extracellular] | several | - | ABCC2 or ABCB11 | 10529008, 25210150
Glucuronidated Compound Transport (DCA-3G) | Deoxycholic acid-3glucuronide, CDA-3G [cytosol] <-> Deoxycholic acid-3glucuronide, CDA-3G [endoplasmic reticulum] | several | - | - | -
Glucuronidated bile acid excretion (HCA-24G) | ATP [cytosol] + H2O [cytosol] + Hyocholic acid-24glucuronide, HCA-24G [cytosol] -> ADP [cytosol] + H+ [cytosol] + Pi [cytosol] + Hyocholic acid-24glucuronide, HCA-24G [extracellular] | several | - | ABCC2 or ABCB11 | 10529008, 25210150
Glucuronidated Compound Transport (HCA-24G) | Hyocholic acid-24glucuronide, HCA-24G [cytosol] <-> Hyocholic acid-24glucuronide, HCA-24G [endoplasmic reticulum] | several | - | - | -
Glucuronidated bile acid excretion (HCA-6G) | ATP [cytosol] + H2O [cytosol] + Hyocholic acid-6glucuronide, HCA-6G [cytosol] -> ADP [cytosol] + H+ [cytosol] + Pi [cytosol] + Hyocholic acid-6glucuronide, HCA-6G [extracellular] | several | - | ABCC2 or ABCB11 | 10529008, 25210150
Glucuronidated Compound Transport (HCA-6G) | Hyocholic acid-6glucuronide, HCA-6G [cytosol] <-> Hyocholic acid-6glucuronide, HCA-6G [endoplasmic reticulum] | several | - | - | -
Glucuronidated bile acid excretion (HDCA-24G) | ATP [cytosol] + H2O [cytosol] + Hyodeoxycholic acid-24glucuronide, HDCA-24G [cytosol] -> ADP [cytosol] + H+ [cytosol] + Pi [cytosol] + Hyodeoxycholic acid-24glucuronide, HDCA-24G [extracellular] | several | - | ABCC2 or ABCB11 | 10529008, 25210150
Glucuronidated Compound Transport (HDCA-24G) | Hyodeoxycholic acid-24glucuronide, HDCA-24G [cytosol] <-> Hyodeoxycholic acid-24glucuronide, HDCA-24G [endoplasmic reticulum] | several | - | - | -
Glucuronidated bile acid excretion (HDCA-6G) | ATP [cytosol] + H2O [cytosol] + Hyodeoxycholic acid-6glucuronide, HDCA-6G [cytosol] -> ADP [cytosol] + H+ [cytosol] + Pi [cytosol] + Hyodeoxycholic acid-6glucuronide, HDCA-6G [extracellular] | several | - | ABCC2 or ABCB11 | 10529008, 25210150
Glucuronidated Compound Transport (HDCA-6G) | Hyodeoxycholic acid-6glucuronide, HDCA-6G [cytosol] <-> Hyodeoxycholic acid-6glucuronide, HDCA-6G [endoplasmic reticulum] | several | - | - | -
Glucuronidated bile acid excretion (LCA-24G) | ATP [cytosol] + H2O [cytosol] + Lithocholic acid-24glucuronide, CDCA-24G [cytosol] -> ADP [cytosol] + H+ [cytosol] + Pi [cytosol] + Lithocholic acid-24glucuronide, CDCA-24G [extracellular] | several | - | ABCC2 or ABCB11 | 10529008, 25210150
Glucuronidated Compound Transport (LCA-24G) | Lithocholic acid-24glucuronide, CDCA-24G [cytosol] <-> Lithocholic acid-24glucuronide, CDCA-24G [endoplasmic reticulum] | several | - | - | -
Glucuronidated bile acid excretion (LCA-3G) | ATP [cytosol] + H2O [cytosol] + Lithocholic acid-3glucuronide, CDCA-3G [cytosol] -> ADP [cytosol] + H+ [cytosol] + Pi [cytosol] + Lithocholic acid-3glucuronide, CDCA-3G [extracellular] | several | - | ABCC2 or ABCB11 | 10529008, 25210150
Glucuronidated Compound Transport (LCA-3G) | Lithocholic acid-3glucuronide, CDCA-3G [cytosol] <-> Lithocholic acid-3glucuronide, CDCA-3G [endoplasmic reticulum] | several | - | - | -
Bile salt transport (hyodeoxycholic acid) | hyodeoxycholate [cytosol] <-> hyodeoxycholate [endoplasmic reticulum] | several | - | - | 15975683
1A25HVITD2tm | 1-alpha,25-dihydroxyvitamin D2 [mitochondria] <-> 1-alpha,25-dihydroxyvitamin D2 [cytosol] | several | - | - | -
1A25HVITD2t | 1-alpha,25-dihydroxyvitamin D2 [cytosol] <-> 1-alpha,25-dihydroxyvitamin D2 [extracellular] | several | - | - | -
GLACtm | D-glucurono-6,3-lactone [cytosol] <-> D-glucurono-6,3-lactone [mitochondria] | several | - | - | -
PIt2mi | H+ [inner mitochondria] + Pi [inner mitochondria] -> H+ [mitochondria] + Pi [mitochondria] | several | - | SLC25A3 | -
Htmi | H+ [inner mitochondria] -> H+ [mitochondria] | several | - | UCP3 or UCP2 or SLC25A27 or SLC25A14 or UCP1 | -
HMR_10023 | biomass [cytosol] -> biomass [extracellular] | several | - | - | -
acyl-CoA pool transport (Cytosol to Peroxisome) | acyl-CoA pool [cytosol] <-> acyl-CoA pool [peroxisome] | several | - | - | -
TAG-chylomicron pool transport (Cytosol to Extracellular) | TAG-chylomicron pool [cytosol] -> TAG-chylomicron pool [extracellular] | several | - | - | -
TAG-chylomicron pool transport (Cytosol to Lysosome) | TAG-chylomicron pool [cytosol] <-> TAG-chylomicron pool [lysosome] | several | - | - | -
1,2-diacylglycerol-LD-PC pool transport(Cytosol to Golgi apparatus) | 1,2-diacylglycerol-LD-PC pool [cytosol] <-> 1,2-diacylglycerol-LD-PC pool [Golgi apparatus] | several | - | - | -
1,2-diacylglycerol-LD-PC pool transport(Cytosol to Nucleus) | 1,2-diacylglycerol-LD-PC pool [cytosol] <-> 1,2-diacylglycerol-LD-PC pool [nucleus] | several | - | - | -
1,2-diacylglycerol-LD-PC pool transport(Cytosol to | 1,2-diacylglycerol-LD-PC pool [cytosol] -> 1,2-diacylglycerol-LD-PC pool [extracellular] | several | - | - | -
1,2-diacylglycerol-LD-PI pool transport(Cytosol to Extracellular) | 1,2-diacylglycerol-LD-PI pool [cytosol] <-> 1,2-diacylglycerol-LD-PI pool [nucleus] | several | - | - | -
CDP-diacylglycerol-CL pool transport(Cytosol to Mitochondria) | CDP-diacylglycerol-CL pool [cytosol] <-> CDP-diacylglycerol-CL pool [mitochondria] | several | - | - | -
fatty acid-chylomicron pool transport(Cytosol to Extracellular) | fatty acid-chylomicron pool [cytosol] -> fatty acid-chylomicron pool [extracellular] | several | - | - | -
fatty acid-VLDL pool transport(Cytosol to Extracellular) | fatty acid-VLDL pool [cytosol] -> fatty acid-VLDL pool [extracellular] | several | - | - | -
phosphatidate-LD-PI pool transport(Cytosol to Mitochondria) | phosphatidate-LD-PI pool [cytosol] <-> phosphatidate-LD-PI pool [mitochondria] | several | - | - | -
phosphatidate-LD-PI pool transport(Cytosol to Endoplasmic reticulum) | phosphatidate-LD-PI pool [cytosol] <-> phosphatidate-LD-PI pool [endoplasmic reticulum] | several | - | - | -
phosphatidate-LD-PI pool transport (Cytosol to Golgi apparatus) | phosphatidate-LD-PI pool [cytosol] <-> phosphatidate-LD-PI pool [Golgi apparatus] | several | - | - | -
phosphatidate-LD-PS pool transport (Cytosol to Endoplasmic reticulum) | phosphatidate-LD-PS pool [cytosol] <-> phosphatidate-LD-PS pool [endoplasmic reticulum] | several | - | - | -
phosphatidate-LD-PS pool transport (Cytosol to Golgi apparatus) | phosphatidate-LD-PS pool [cytosol] <-> phosphatidate-LD-PS pool [Golgi apparatus] | several | - | - | -
protein transport (Cytosol to Endoplasmic reticulum) | [protein] [cytosol] <-> [protein] [endoplasmic reticulum] | several | - | - | -
N-formyl-L-glutamate transport (Cytosol to Extracellular) | N-formyl-L-glutamate [cytosol] -> N-formyl-L-glutamate [extracellular] | several | - | - | -
HMR_10073 | ATP [cytosol] + H2O [cytosol] + alpha-muricholic acid [cytosol] -> ADP [cytosol] + H+ [cytosol] + Pi [cytosol] + alpha-muricholic acid [extracellular] | several | - | ABCB11 | 2018466, 6861760
HMR_10075 | ATP [cytosol] + H2O [cytosol] + beta-muricholic acid [cytosol] -> ADP [cytosol] + H+ [cytosol] + Pi [cytosol] + beta-muricholic acid [extracellular] | several | - | ABCB11 | 2018466, 6861760
HMR_10079 | ATP [cytosol] + H2O [cytosol] + tauro-alpha-muricholic acid [cytosol] -> ADP [cytosol] + H+ [cytosol] + Pi [cytosol] + tauro-alpha-muricholic acid [extracellular] | several | - | ABCB11 | 17404808, 19498215
HMR_10100 | ATP [cytosol] + H2O [cytosol] + taurodehydrocholic acid [cytosol] -> ADP [cytosol] + H+ [cytosol] + Pi [cytosol] + taurodehydrocholic acid [extracellular] | several | - | ABCB11 | 17404808, 19498215
HMR_10101 | ATP [cytosol] + H2O [cytosol] + taurohyocholic acid [cytosol] -> ADP [cytosol] + H+ [cytosol] + Pi [cytosol] + taurohyocholic acid [extracellular] | several | - | ABCB11 | 17404808, 19498215
HMR_10102 | ATP [cytosol] + H2O [cytosol] + glycohyocholic acid [cytosol] -> ADP [cytosol] + H+ [cytosol] + Pi [cytosol] + glycohyocholic acid [extracellular] | several | - | ABCB11 | 17404808, 19498215
HMR_10104 | ATP [cytosol] + H2O [cytosol] + murideoxycholic acid [cytosol] -> ADP [cytosol] + H+ [cytosol] + Pi [cytosol] + murideoxycholic acid [extracellular] | several | - | ABCB11 | 17404808, 19498215
HMR_10109 | ATP [cytosol] + H2O [cytosol] + glycodehydrocholic acid [cytosol] -> ADP [cytosol] + H+ [cytosol] + Pi [cytosol] + glycodehydrocholic acid [extracellular] | several | - | ABCB11 | 17404808, 19498215
HMR_10115 | ATP [cytosol] + H2O [cytosol] + tauro-beta-muricholic acid [cytosol] -> ADP [cytosol] + H+ [cytosol] + Pi [cytosol] + tauro-beta-muricholic acid [extracellular] | several | - | ABCB11 | 17404808, 19498215
HMR_10117 | ATP [cytosol] + H2O [cytosol] + tauro-omega-muricholic acid [cytosol] -> ADP [cytosol] + H+ [cytosol] + Pi [cytosol] + tauro-omega-muricholic acid [extracellular] | several | - | ABCB11 | 17404808, 19498215
HMR_10126 | ATP [cytosol] + H2O [cytosol] + glycohyodeoxycholic acid [cytosol] -> ADP [cytosol] + H+ [cytosol] + Pi [cytosol] + glycohyodeoxycholic acid [extracellular] | several | - | ABCB11 | 17404808, 19498215
HMR_0025 | activation-ppara [nucleus] -> activation-ppara [cytosol] | several | - | GLIPR1 or ME1 or TNFRSF21 or SLC27A1 or HMGCS1 or TXNRD1 or TRIB3 or RGL1 or NPAS2 or PLIN2 or G0S2 or TIAM2 | 12505311, 14999402, 19710929, 17604218, 16476485, 18288277, 16503871, 10529898, 11330046
HMR_0026 | activation-ppara [cytosol] -> activation-ppara [endoplasmic reticulum] | several | - | CYP7A1 or FDFT1 or HMGCR or CYP1A1 or FADS1 | 12505311, 14999402, 19710929, 17604218, 16476485, 18288277, 16503871, 10529898, 11330046
HMR_0027 | activation-ppara [cytosol] -> activation-ppara [mitochondria] | several | - | ALAS1 or HMGCS2 or ACADM or CPT2 or ACSL1 or CPT1A | 12505311, 14999402, 19710929, 17604218, 16476485, 18288277, 16503871, 10529898, 11330046
HMR_0028 | activation-ppara [cytosol] -> activation-ppara [peroxisome] | several | - | PEX11A or ACOX1 | 12505311, 14999402, 19710929, 17604218, 16476485, 18288277, 16503871, 10529898, 11330046
HMR_0029 | activation-ppara [cytosol] -> activation-ppara [extracellular] | several | - | CD36 or ABCB4 or ANGPTL4 or AGT or ABCA1 or APOA5 or CCN2 or APOA1 | 12505311, 14999402, 19710929, 17604218, 16476485, 18288277, 16503871, 10529898, 11330046
HMR_0030 | activation-ppara [cytosol] -> activation-ppara [nucleus] | several | - | PEX11A or PLIN1 or CD36 or PNPLA2 or PDIA2 or SCD or ACACA or CIDEA or SLC27A1 or FABP1 or PDK4 or DGAT1 or SLC27A4 or EHHADH or MTTP or CBX1 or ABCB4 or HMGCS2 or ANGPTL4 or SREBF1 or ACADM or GPD1 or FADS2 or CPT2 or FADS1 or PLTP or ABCA1 or FAS or LPL or FASN or APOA5 or PLIN2 or ACSL1 or ACOX1 or APOA1 or CPT1A | 12505311, 14999402, 19710929, 17604218, 16476485, 18288277, 16503871, 10529898, 11330046
HMR_9580 | Ca2+ [cytosol] + 4 Li+ [extracellular] -> Ca2+ [extracellular] + 4 Li+ [cytosol] | several | - | SLC8B1 | -
Na+/Ca2+-NH4+ Antiport | Ca2+ [extracellular] + 4 Na+ [cytosol] + NH4+ [extracellular] <-> Ca2+ [cytosol] + 4 Na+ [extracellular] + NH4+ [cytosol] | several | - | SLC24A2 or SLC24A1 | 10484410, 10662833, 11294880, 12379639, 14770312, 9478004
HMR_7629 | ATP [cytosol] + 2 Ca2+ [cytosol] + H2O [cytosol] -> ADP [cytosol] + 2 Ca2+ [extracellular] + H+ [cytosol] + Pi [cytosol] | several | 3.6.3.8 | ATP2A3 or ATP2C1 or ATP2C2 or ATP2B1 or ATP2B2 or ATP2A2 or ATP2A1 or ATP2B3 or ATP2B4 | -
Transport of Homocarnosine | Ca2+ [cytosol] + H+ [extracellular] + homocarnosine [cytosol] <-> Ca2+ [extracellular] + H+ [cytosol] + homocarnosine [extracellular] | several | - | - | 24514908
Calcium (Ca+2) Transport via Diffusion (Extracellular to Cytosol) | Ca2+ [extracellular] <-> Ca2+ [cytosol] | several | 3.6.3.8 | - | 21749716
HMR_7630 | Ca2+ [cytosol] + 3 Na+ [extracellular] -> Ca2+ [extracellular] + 3 Na+ [cytosol] | several | - | SLC8A2 or SLC8A1 or SLC8A3 | -
HMR_7631 | Ca2+ [cytosol] + K+ [cytosol] + 4 Na+ [extracellular] -> Ca2+ [extracellular] + K+ [extracellular] + 4 Na+ [cytosol] | several | - | SLC24A2 or SLC24A1 or SLC24A5 or SLC24A4 or SLC24A3 | -
HMR_7632 | Ca2+ [cytosol] + 4 Na+ [extracellular] + NH3 [cytosol] -> Ca2+ [extracellular] + 4 Na+ [cytosol] + NH3 [extracellular] | several | - | SLC24A2 or SLC24A1 | -
Ca ATPase | ATP [cytosol] + Ca2+ [cytosol] + H2O [cytosol] -> ADP [cytosol] + Ca2+ [extracellular] + H+ [extracellular] + Pi [cytosol] | several | 3.6.3.6 | ATP2B1 or ATP2B2 or ATP2B3 or ATP2B4 | 7876199, 8396145
HMR 9581 | guanidine [cytosol] <-> guanidine [extracellular] | several | - | SLC22A3 or LOC109245396 | -
HMR 9582 | guanidine [extracellular] + H+ [extracellular] -> guanidine [cytosol] + H+ [cytosol] | several | - | LOC109245799 or LOC109245803 | -
HMR 9583 | metformin [cytosol] <-> metformin [extracellular] | several | - | SLC22A2 or LOC109245396 | -
HMR 9584 | H+ [extracellular] + metformin [extracellular] -> H+ [cytosol] + metformin [cytosol] | several | - | LOC109245799 or LOC109245803 | -
HMR_0018 | cholesterol [cytosol] <-> cholesterol [extracellular] | several | - | NPC1L1 | -
HMR 0019 | cholesterol-ester pool [extracellular] -> cholesterol-ester pool [lysosome] | several | - | SCARB1 | -
HMR 3597 | cholesterol-ester pool [lysosome] -> cholesterol-ester pool [endoplasmic reticulum] | several | - | - | -
HMR 0020 | cholesterol-ester pool [cytosol] <-> cholesterol-ester pool [endoplasmic reticulum] | several | - | - | -
HMR_0444 | glycerol [cytosol] <-> glycerol [extracellular] | several | - | AQP7 or AQP3 | 9124577
Water And Glycerol Transport by Aqp | glycerol [extracellular] + H2O [extracellular] <-> glycerol [cytosol] + H2O [cytosol] | several | - | AQP7 or AQP3 or AQP9 or AQP10 | -
HMR_0446 | glycerol [cytosol] <-> glycerol [mitochondria] | several | - | - | 9124577
HMR 0469 | ATP [cytosol] + H2O [cytosol] + PE-LD pool [cytosol] -> ADP [cytosol] + H+ [cytosol] + PE-LD pool [extracellular] + Pi [cytosol] | several | - | - | 12663868, 16622704, 17404808
Phosphatidylethanolamine Flippase | ATP [cytosol] + H2O [cytosol] + PE-LD pool [extracellular] -> ADP [cytosol] + H+ [cytosol] + PE-LD pool [cytosol] + Pi [cytosol] | several | 3.6.3.1 | ATP8A1 or ABCB4 | 10198212, 10856717, 11353404
HMR_8528 | PE-LD pool [cytosol] <-> PE-LD pool [mitochondria] | several | - | - | -
HMR_8527 | PE-LD pool [cytosol] <-> PE-LD pool [Golgi apparatus] | several | - | - | -
Phosphatidylethanolamine Flippase | ATP [cytosol] + H2O [cytosol] + PE-LD pool [cytosol] -> ADP [cytosol] + H+ [cytosol] + PE-LD pool [mitochondria] + Pi [cytosol] | several | 3.6.3.1 | ATP8A1 | 10198212, 10856717, 11353404
Phosphatidylethanolamine Transport | PE-LD pool [extracellular] <-> PE-LD pool [cytosol] | several | 2.3.1.12 | - | 11591435, 12814641, 15599942, 1679347, 7487879, 8188243
HMR_1910 | ATP [endoplasmic reticulum] + cholesterol [endoplasmic reticulum] + H2O [endoplasmic reticulum] -> ADP [endoplasmic reticulum] + cholesterol [cytosol] + H+ [endoplasmic reticulum] + Pi [endoplasmic reticulum] | several | - | - | 15209530
HMR_1911 | ATP [cytosol] + cholesterol [cytosol] + H2O [cytosol] -> ADP [cytosol] + cholesterol [extracellular] + H+ [cytosol] + Pi [cytosol] | several | - | (ABCG8 and ABCG5) or ABCG1 or ABCA1 | 12663868, 16622704, 17404808
HMR_1919 | cholesterol + PAPS -> cholesterol-sulfate + H+ + PAP | cytosol | 2.8.2.2 | LOC109268730 or LOC109248452 or LOC109260614 or SULT2B1 | -
HMR 7949 | cholesterol-sulfate [cytosol] <-> cholesterol-sulfate [endoplasmic reticulum] | several | - | - | -
Transport of Cholesterol Sulfate, Extracellular Space, within Lipoproteins | cholesterol-sulfate [cytosol] -> cholesterol-sulfate [extracellular] | several | - | - | 10998465
HMR_1915 | cholesterol [cytosol] <-> cholesterol [mitochondria] | several | - | - | -
HMR_5046 | cholesterol [lysosome] <-> cholesterol [mitochondria] | several | - | STARD3 | -
Cholesterol Intracellular Transport | cholesterol [endoplasmic reticulum] <-> cholesterol [mitochondria] | several | - | - | 12370263, 12770731
HMR_1917 | cholesterol [cytosol] <-> cholesterol [lysosome] | several | - | NPC1 or HDLBP | -
HMR_5045 | cholesterol [lysosome] <-> cholesterol [endoplasmic reticulum] | several | - | - | -
HMR_1530 | cholesterol [cytosol] <-> cholesterol [endoplasmic reticulum] | several | - | - | -
ATP-Binding Cassette (ABC) Tcdb:3.A.1.204.5 | ATP [endoplasmic reticulum] + cholesterol [endoplasmic reticulum] + H2O [endoplasmic reticulum] -> ADP [endoplasmic reticulum] + cholesterol [extracellular] + H+ [endoplasmic reticulum] + Pi [endoplasmic reticulum] | several | - | ABCG8 and ABCG5 | 15209530
HMR 1916 | cholesterol [cytosol] <-> cholesterol [Golgi apparatus] | several | - | NPC1 or HDLBP | -
HMR_8661 | ATP [cytosol] + cholesterol [Golgi apparatus] + H2O [cytosol] -> ADP [cytosol] + cholesterol [cytosol] + H+ [cytosol] + Pi [cytosol] | several | - | ABCA1 | -
HMR_4321 | fructose [cytosol] <-> fructose [extracellular] | several | - | SLC2A11 or LOC109274059 or SLC2A9 or SLC2A2 or SLC2A8 | 12750891
HMR_8872 | fructose [extracellular] + Na+ [extracellular] -> fructose [cytosol] + Na+ [cytosol] | several | - | SLC5A9 | -
HMR_4861 | inositol [cytosol] <-> inositol [extracellular] | several | - | SLC2A13 | 10785372, 1313850, 1992775, 3085711, 7822436, 8240303
HMR_8912 | inositol [extracellular] + 2 Na+ [extracellular] -> inositol [cytosol] + 2 Na+ [cytosol] | several | - | SLC5A11 | -
HMR_4860 | inositol [cytosol] -> inositol [endoplasmic reticulum] | several | - | - | 10785372, 1313850, 1992775, 3085711, 7822436, 8240303
HMR_9611 | H+ [extracellular] + inositol [extracellular] -> H+ [cytosol] + inositol [cytosol] | several | - | SLC2A13 | -
HMR_4958 | ribose [cytosol] <-> ribose [extracellular] | several | - | - | 15234337
Ribose Transport in via Proton Symporter | H+ [extracellular] + ribose [extracellular] -> H+ [cytosol] + ribose [cytosol] | several | - | - | 15234337
HMR_4983 | Na+ [extracellular] + thymidine [extracellular] -> Na+ [cytosol] + thymidine [cytosol] | several | - | SLC28A1 | 12856181, 10772724
HMR_5034 | thymidine [cytosol] <-> thymidine [extracellular] | several | - | SLC29A2 or SLC29A1 | 12838422, 12006583, 14747464, 16595656, 17187757, 17279066, 7479738
HMR_6356 | 2 Na+ [extracellular] + thymidine [extracellular] -> 2 Na+ [cytosol] + thymidine [cytosol] | several | - | SLC28A3 | 12856181
HMR_5033 | thymidine [cytosol] <-> thymidine [mitochondria] | several | - | SLC29A1 | 12838422, 12006583, 14747464, 16595656, 17187757, 17279066, 7479738
HMR_7726 | thymidine [cytosol] <-> thymidine [lysosome] | several | - | SLC29A3 | -
Thymidine Transport in via Proton Symport Reversible | H+ [extracellular] + thymidine [extracellular] <-> H+ [cytosol] + thymidine [cytosol] | several | - | SLC28A3 | -
HMR_4989 | nicotinate [cytosol] <-> nicotinate [extracellular] | several | - | - | 17928533
Transport of Nicotinate | H+ [extracellular] + nicotinate [extracellular] -> H+ [cytosol] + nicotinate [cytosol] | several | - | SLC22A13 | 18411268, 15728713
Nicotinate Transport by Smct1 | Na+ [extracellular] + nicotinate [extracellular] <-> Na+ [cytosol] + nicotinate [cytosol] | several | - | SLC5A8 | -
HMR_4992 | creatine [cytosol] <-> creatine [extracellular] | several | - | ENSPPRG00000002840 | 11165387, 12110547, 12145274, 15918910, 3896131, 9386672
HMR_8429 | creatine [extracellular] + 2 Na+ [extracellular] -> creatine [cytosol] + 2 Na+ [cytosol] | several | - | ENSPPRG00000002840 | -
HMR_8428 | creatine [cytosol] -> creatine [mitochondria] | several | - | - | -
HMR_4999 | histamine [cytosol] <-> histamine [extracellular] | several | - | SLC22A3 or SLC22A2 or LOC109245396 | 12883891
S-Adenosyl-L-Methionine:Histamine N-Tele-Methyltransferase, Extracellular | histamine + SAM -> H+ + SAH + N-methylhistamine | extracellular | - | HNMT | 12358773
HMR_5003 | cytidine [cytosol] <-> cytidine [extracellular] | several | - | SLC29A2 or SLC29A1 | 12838422, 12006583, 14747464, 16595656, 17187757, 17279066, 7479738
HMR_5038 | cytidine [extracellular] + Na+ [extracellular] -> cytidine [cytosol] + Na+ [cytosol] | several | - | SLC28A1 | 12856181, 10772724
HMR_7723 | cytidine [cytosol] <-> cytidine [mitochondria] | several | - | SLC29A1 | -
HMR_8447 | cytidine [cytosol] <-> cytidine [nucleus] | several | - | - | -
HMR_7722 | cytidine [cytosol] <-> cytidine [lysosome] | several | - | SLC29A3 | -
Cytidine Transport in via Proton Symport, Reversible | cytidine [extracellular] + H+ [extracellular] <-> cytidine [cytosol] + H+ [cytosol] | several | - | SLC28A3 | -
HMR_6361 | cytidine [extracellular] + 2 Na+ [extracellular] -> cytidine [cytosol] + 2 Na+ [cytosol] | several | - | SLC28A3 | 12856181
HMR_5008 | deoxyuridine [cytosol] <-> deoxyuridine [extracellular] | several | - | SLC29A2 or SLC29A1 | 12838422, 12006583, 14747464, 16595656, 17187757, 17279066, 7479738
HMR_6352 | deoxyuridine [extracellular] + Na+ [extracellular] -> deoxyuridine [cytosol] + Na+ [cytosol] | several | - | SLC28A3 or SLC28A1 | 12856181, 10772724
HMR_8868 | deoxyuridine [cytosol] <-> deoxyuridine [nucleus] | several | - | - | -
HMR 6362 | deoxyuridine [extracellular] + 2 Na+ [extracellular] -> deoxyuridine [cytosol] + 2 Na+ [cytosol] | several | - | SLC28A3 | 12856181
HMR_5013 | spermine [cytosol] <-> spermine [extracellular] | several | - | LOC109245396 | 1526979
Spermine Transport via Proton Antiport | H+ [cytosol] + spermine [extracellular] <-> H+ [extracellular] + spermine [cytosol] | several | - | - | 21749716
HMR_6928 | spermine [cytosol] <-> spermine [peroxisome] | several | - | - | -
HMR_5021 | ascorbate [extracellular] + Na+ [extracellular] -> ascorbate [cytosol] + Na+ [cytosol] | several | - | SLC23A1 or SLC23A2 | 14977409
HMR_8618 | ascorbate [cytosol] <-> ascorbate [extracellular] | several | - | - | -